Guanine degradation in Acidiphilium cryptum JF-5

Class: Purine metabolism. Proteins placed by automatic annotation (unreviewed entries).

Sub-pathway: xanthine from guanine
Step 1 of 1: guanine deaminase (EC 3.5.4.3). Genes: Acry_1148 (A5FXM8)
  guanine + H2O + H(+) = xanthine + NH4(+) [RHEA:14665]
